Regulon: Carubv10003259m.g targets
Species: Capsella rubella
Database: PlantRegMap
Method: promoter motif matches that lie in conserved elements or pass the FunTFBS conservation filter

Targets with a functional binding site (FunTFBS) (32):
Carubv10002006m.g, Carubv10002994m.g, Carubv10005128m.g, Carubv10005498m.g, Carubv10005896m.g, Carubv10005975m.g, Carubv10006156m.g, Carubv10007240m.g, Carubv10008158m.g, Carubv10008568m.g, Carubv10009438m.g, Carubv10010475m.g, Carubv10010893m.g, Carubv10010948m.g, Carubv10011005m.g, Carubv10011110m.g, Carubv10011301m.g, Carubv10012348m.g, Carubv10013121m.g, Carubv10013241m.g, Carubv10014031m.g, Carubv10014136m.g, Carubv10015406m.g, Carubv10016535m.g, Carubv10019803m.g,
Carubv10021109m.g, Carubv10021483m.g, Carubv10023955m.g, Carubv10024210m.g, Carubv10025143m.g, Carubv10025710m.g, Carubv10026873m.g

Targets with a motif in a conserved element (150):
Carubv10011481m.g, Carubv10001781m.g, Carubv10007145m.g, Carubv10013656m.g, Carubv10019056m.g, Carubv10015512m.g, Carubv10021365m.g, Carubv10013671m.g, Carubv10014173m.g, Carubv10012486m.g, Carubv10016209m.g, Carubv10019221m.g, Carubv10002138m.g, Carubv10003666m.g, Carubv10027443m.g, Carubv10018326m.g, Carubv10004529m.g, Carubv10005742m.g, Carubv10027134m.g, Carubv10028236m.g, Carubv10024671m.g, Carubv10012045m.g, Carubv10009396m.g, Carubv10025424m.g, Carubv10001051m.g,
Carubv10013048m.g, Carubv10020195m.g, Carubv10016603m.g, Carubv10018805m.g, Carubv10009624m.g, Carubv10004038m.g, Carubv10022881m.g, Carubv10007340m.g, Carubv10002833m.g, Carubv10025703m.g, Carubv10023654m.g, Carubv10028224m.g, Carubv10014755m.g, Carubv10022117m.g, Carubv10016222m.g, Carubv10001695m.g, Carubv10025718m.g, Carubv10014187m.g, Carubv10019154m.g, Carubv10005828m.g, Carubv10001557m.g, Carubv10016091m.g, Carubv10003731m.g, Carubv10000080m.g, Carubv10016375m.g,
Carubv10014466m.g, Carubv10008128m.g, Carubv10020673m.g, Carubv10011490m.g, Carubv10018759m.g, Carubv10009665m.g, Carubv10000635m.g, Carubv10003462m.g, Carubv10027708m.g, Carubv10010142m.g, Carubv10008321m.g, Carubv10021072m.g, Carubv10015698m.g, Carubv10026460m.g, Carubv10025275m.g, Carubv10003609m.g, Carubv10025880m.g, Carubv10009310m.g, Carubv10015926m.g, Carubv10003387m.g, Carubv10020779m.g, Carubv10026217m.g, Carubv10013855m.g, Carubv10023556m.g, Carubv10013541m.g,
Carubv10020037m.g, Carubv10008142m.g, Carubv10025510m.g, Carubv10018936m.g, Carubv10002784m.g, Carubv10026867m.g, Carubv10015274m.g, Carubv10000961m.g, Carubv10016999m.g, Carubv10023806m.g, Carubv10017122m.g, Carubv10015279m.g, Carubv10013964m.g, Carubv10016067m.g, Carubv10012003m.g, Carubv10004543m.g, Carubv10004969m.g, Carubv10012145m.g, Carubv10019491m.g, Carubv10004727m.g, Carubv10028331m.g, Carubv10011304m.g, Carubv10001231m.g, Carubv10014612m.g, Carubv10021028m.g,
Carubv10027675m.g, Carubv10021285m.g, Carubv10018216m.g, Carubv10009852m.g, Carubv10025488m.g, Carubv10001204m.g, Carubv10014661m.g, Carubv10025298m.g, Carubv10010546m.g, Carubv10001313m.g, Carubv10026272m.g, Carubv10000353m.g, Carubv10006901m.g, Carubv10002431m.g, Carubv10007650m.g, Carubv10006542m.g, Carubv10021795m.g, Carubv10013852m.g, Carubv10016719m.g, Carubv10010732m.g, Carubv10001976m.g, Carubv10025659m.g, Carubv10001868m.g, Carubv10014683m.g, Carubv10012800m.g,
Carubv10014117m.g, Carubv10002405m.g, Carubv10010300m.g, Carubv10011522m.g, Carubv10014869m.g, Carubv10010839m.g, Carubv10012200m.g, Carubv10015770m.g, Carubv10028654m.g, Carubv10007338m.g, Carubv10017326m.g, Carubv10017254m.g, Carubv10015564m.g, Carubv10007542m.g, Carubv10003628m.g, Carubv10013723m.g, Carubv10012608m.g, Carubv10018180m.g, Carubv10014465m.g, Carubv10002102m.g, Carubv10015771m.g, Carubv10011526m.g, Carubv10021706m.g, Carubv10016334m.g, Carubv10016059m.g
